One subsystem of EMBL GEMs Stenotrophomonas panacihumi JCM 16536, a genome-scale metabolic model of Stenotrophomonas panacihumi JCM 16536: 3 reactions and 4 genes.
The model file names no subsystems; reactions are grouped by the subsystem or pathway that their identifiers have in BiGG, VMH, KEGG or MetaCyc, so a group may be only a fragment of its pathway.

- H2O + Cellobiose -> 2 D-Glucose in the cytosol. Beta-glucosidase (EC 3.2.1.74), encoded by WP_081417970.1 or WP_081418033.1.
- H2O + Maltose -> 2 D-Glucose in the cytosol. Alpha glucosidase (EC 3.2.1.20), encoded by WP_057647475.1.
- H2O + Trehalose -> 2 D-Glucose in the extracellular space. Alpha,alpha-trehalase (EC 3.2.1.28), encoded by WP_081418221.1.

Genes: WP_081417970.1, WP_081418033.1, WP_057647475.1, WP_081418221.1

Subsystem: Starch and sucrose metabolism